Pentaketide melanin biosynthesis (DHN) in Aspergillus oryzae
Subsystem of pAo_NRRL_5589 (panAsp-GEM), a genome-scale metabolic model of Aspergillus oryzae. It holds 6 reactions.

reaction | equation | compartment | EC | gene rule | PMID
Heptaketide synthase | acetyl-CoA + malonyl-CoA → naphthalene-1,3,6,8-tetrol | cytoplasm | - | - | -
Tetrahydroxynaphthalene reductase | naphthalene-1,3,6,8-tetrol + NADPH → scytalone + NADP(+) | cytoplasm | 1.1.1.252 | - | -
Scytalone dehydratase | scytalone → naphthalene-1,3,8-triol + H2O | cytoplasm | 4.2.1.94 | - | -
Tetrahydroxynaphthalene reductase | naphthalene-1,3,8-triol + NADPH → vermelone + NADP(+) | cytoplasm | 1.1.1.252 | - | -
Dehydration and reduction | vermelone → 1,8-DHN | cytoplasm | - | - | -
Polymerization reaction | 1,8-DHN → melanins | cytoplasm | - | - | -